L-proline degradation into L-glutamate in Pseudomonas nicosulfuronedens

Class: Amino-acid degradation. Proteins placed by automatic annotation (unreviewed entries).

Sub-pathway: L-glutamate from L-proline
Step 2 of 2: L-glutamate gamma-semialdehyde dehydrogenase (EC 1.2.1.88); proline dehydrogenase (EC 1.5.5.2). Genes: putA (FAS41_07060, A0A5R9R971)
  L-glutamate 5-semialdehyde + NAD(+) + H2O = L-glutamate + NADH + 2 H(+) [RHEA:30235]
  L-proline + a quinone = (S)-1-pyrroline-5-carboxylate + a quinol + H(+) [RHEA:23784]
